# Myh9
Organism: Rattus norvegicus (translated from human by orthology)
Evidence: text mining, prediction, high-throughput screens or automatic expansion of pathway diagrams; not curated as such by hand
Identifier: A0A8J8XU90

Text-mined or predicted regulation:
1. Irf2 induces transcription of Myh9 [ExTRI, GEREDB, ReMap, DoRothEA confidence D; PMID 15496418]
2. Pitx2 (Pituitary homeobox 2) induces transcription of Myh9 [GEREDB; PMID 14517993]
3. Transcription factors without a cited paper, each regulates transcription of Myh9: A0A0A0MY02, A0A0G2JXN7, A0A0G2K331, A0A0G2K7Q3, A0A8I5ZMT2, A0A8I5ZW83, A0A8I5ZY95, A0A8I6AE94, A0A8I6AMA1, A6HC66, A6HIJ2, A6HTZ6, A6I0N3, A6JL60, A6JL80, A6K4S7, A6K7B1, A6KCI3, Arid3a, Atf2, Atf3, Atf7, Bach2, Bcl11a, Bcl6, Bhlhe40, Cebpb, Cebpd, Creb1, Crem, Cux1, E2f5, Egr1, Elf3, Esrra, Etv1, Fosl1, Fosl2, Foxk2, Foxp1, Foxp2, Gata1, Gata4, Gata6, Grhl2, Hnf4g, Ikzf1, Irf1, Irf3, Irf9, Jun, Jund, Klf1, Klf5, Lyl1, Maf, Max, Maz, Meis1, Mxi1, Myc, Mynn, Myod1, Neurod1, Nfatc1, Nfe2, Nfe2l2, Nfic, Nfya, Nr1h2, Nr2f1, Nr2f6, Nr3c1, Nr4a1, Pax5, Pax6, Pgr, Pknox1, Q6MG87, Rbpj, Runx2, Runx3, Rxra, Smad1, Smad3, Snai2, Sox13, Sox6, Sp4, Stat5b, Tal1, Tbp, Tcf12, Tcf3, Tcf7l2, Terf1, Tp53, Tp63, Yy1, Zbtb7a, Zc3h8, Zeb1, Zeb2, Zfp263, Zfp644, Zfp658, Zkscan1, Znf143 [ReMap, DoRothEA confidence D]; A0A8I5ZMQ8, Fos, Hnf4a, Spi1, Tfap2c [PAZAR, ReMap, DoRothEA confidence B]; A6JIQ4 [ARACNe-GTEx, HOCOMOCO, JASPAR, ReMap, DoRothEA confidence B]; A6KC47 [JASPAR, PAZAR, ReMap, DoRothEA confidence B]; E2f4 [HOCOMOCO, JASPAR, PAZAR, DoRothEA confidence C]; E2f6 [JASPAR, ReMap, DoRothEA confidence C]; Ebf1, Sp1 [ENCODE-proximal, ReMap, DoRothEA confidence D]; Epas1, Erg, Fli1, Kdm5b, Klf6, Mef2a, Mef2c, Mnt, Nfkb1, Nr2f2, Rara, Rela, Tead4 [ARACNe-GTEx, ReMap, DoRothEA confidence C]; Esr1, Foxa1, Gata2, Gata3, Mitf, Prdm14 [PAZAR, DoRothEA confidence D]; Ets1 [ARACNe-GTEx, PAZAR, ReMap, DoRothEA confidence B]; Etv4, Hsf1 [HOCOMOCO, ReMap, DoRothEA confidence C]; Nfyb [ENCODE-proximal]